Molybdopterin biosynthesis in Alcanivorax profundi

Class: Cofactor biosynthesis. Proteins placed by automatic annotation (unreviewed entries).

Member: molybdopterin synthase (EC 2.8.1.12). Genes: D4A39_03620 (A0A418Y333)
  2 [molybdopterin-synthase sulfur-carrier protein]-C-terminal-Gly-aminoethanethioate + cyclic pyranopterin phosphate + H2O = molybdopterin + 2 [molybdopterin-synthase sulfur-carrier protein]-C-terminal Gly-Gly + 2 H(+) [RHEA:26333]
Member: molybdopterin molybdotransferase (EC 2.10.1.1). Genes: D4A39_06530 (A0A418XYM7)
  adenylyl-molybdopterin + molybdate = Mo-molybdopterin + AMP + H(+) [RHEA:35047]
Member: GTP 3',8-cyclase (EC 4.1.99.22). Genes: moaA (D4A39_14395, A0A418XUR4)
  GTP + AH2 + S-adenosyl-L-methionine = (8S)-3',8-cyclo-7,8-dihydroguanosine 5'-triphosphate + 5'-deoxyadenosine + L-methionine + A + H(+) [RHEA:49576]
Member: cyclic pyranopterin monophosphate synthase (EC 4.6.1.17). Genes: moaC (D4A39_03610, A0A418Y317)
  (8S)-3',8-cyclo-7,8-dihydroguanosine 5'-triphosphate = cyclic pyranopterin phosphate + diphosphate [RHEA:49580]
Other members. Genes: moaB (D4A39_06535, A0A418XYN0)
